EMBL GEMs Gallionella capsiferriformans ES 2: Transport
Organism: Gallionella capsiferriformans ES 2
31 reactions and 21 genes.
The model file names no subsystems; reactions are grouped by the subsystem or pathway that their identifiers have in BiGG, VMH, KEGG or MetaCyc, so a group may be only a fragment of its pathway.

1. 2 Phosphoglycolate transport inout via proton symport
   H+ [extracellular space] + 2-Phosphoglycolate [extracellular space] ⇌ 2-Phosphoglycolate [cytosol] + H+ [cytosol]

2. Calcium efflux  via ABC system, EC 3.6.3, 3.6.3.8
   ATP [cytosol] + Calcium [cytosol] + H2O [cytosol] → ADP [cytosol] + H+ [cytosol] + Phosphate [cytosol] + Calcium [extracellular space]
   Genes: WP_013293955.1

3. Calcium transport inout via proton antiporter
   Calcium [cytosol] + H+ [extracellular space] ⇌ H+ [cytosol] + Calcium [extracellular space]
   Genes: WP_013293642.1

4. Cadmium transport out via ABC system, EC 3.6.3.46
   ATP [cytosol] + Cadmium [cytosol] + H2O [cytosol] → ADP [cytosol] + H+ [cytosol] + Phosphate [cytosol] + Cadmium [extracellular space]
   Genes: WP_013292905.1

5. Cadminum transport out via antiport
   Cadmium [cytosol] + H+ [extracellular space] + Potassium [extracellular space] → H+ [cytosol] + Potassium [cytosol] + Cadmium [extracellular space]
   Genes: WP_013292614.1

6. Citrate transport in via Ni complex
   Citrate [extracellular space] + H+ [extracellular space] + Nickel [extracellular space] → Citrate [cytosol] + H+ [cytosol] + Nickel [cytosol]

7. Cobalt (Co+2) transport via diffusion (extracellular to cytoplasm)
   Co2+ [cytosol] ⇌ Co2+ [extracellular space]
   Genes: WP_013293312.1

8. Chromate transport out via proton antiport
   H+ [extracellular space] + Chromate [cytosol] → H+ [cytosol] + Chromate [extracellular space]

9. Copper export via ATPase, EC 3.6.3.4
   ATP [cytosol] + Cu2+ [cytosol] + H2O [cytosol] → ADP [cytosol] + H+ [cytosol] + Phosphate [cytosol] + Cu2+ [extracellular space]
   Genes: WP_013292691.1 or WP_013293691.1

10. Cys Gly transport in via symport
   Cys-Gly [extracellular space] + H+ [extracellular space] → Cys-Gly [cytosol] + H+ [cytosol]

11. Dodecanoate transport via proton symport
   Dodecanoate (n-C12:0) [periplasm] + H+ [periplasm] → Dodecanoate (n-C12:0) [cytosol] + H+ [cytosol]

12. Iron (II) transport via ABC system
   ATP [cytosol] + H2O [cytosol] + Fe2+ [extracellular space] → ADP [cytosol] + Fe2+ [cytosol] + H+ [cytosol] + Phosphate [cytosol]
   Genes: WP_013293217.1 or WP_013294131.1

13. D-fructose transport via PEP:Pyr PTS
   Phosphoenolpyruvate [cytosol] + D-Fructose [extracellular space] → D-Fructose 1-phosphate [cytosol] + Pyruvate [cytosol]
   Genes: WP_013292100.1 and WP_013292101.1 and WP_013292270.1

14. Galactitol transport via PEP:Pyr PTS
   Phosphoenolpyruvate [cytosol] + Galactitol [extracellular space] → Galactitol 1-phosphate [cytosol] + Pyruvate [cytosol]

15. Hexadecanoate transport via proton symport
   H+ [periplasm] + Hexadecanoate (n-C16:0) [periplasm] → H+ [cytosol] + Hexadecanoate (n-C16:0) [cytosol]
   Genes: WP_013293206.1

16. Mercury transport
   Hg2+ [extracellular space] ⇌ Hg2+ [cytosol]

17. Maltose transport via ABC system, EC 3.6.3.19
   ATP [cytosol] + H2O [cytosol] + Maltose [extracellular space] → ADP [cytosol] + H+ [cytosol] + Maltose [cytosol] + Phosphate [cytosol]

18. MAN1P transport inout via proton symport
   H+ [extracellular space] + D-Mannose 1-phosphate [extracellular space] ⇌ H+ [cytosol] + D-Mannose 1-phosphate [cytosol]

19. Magnesium transport in/out via permease (no H+)
   Magnesium [extracellular space] → Magnesium [cytosol]
   Genes: WP_013293312.1

20. O-antigen unit (O5) translocase
   H+ [periplasm] + Undecaprenyl diphosphate galactose-rhamnose-mannose-abequose-acetyl [cytosol] → H+ [cytosol] + Undecaprenyl diphosphate galactose-rhamnose-mannose-abequose-acetyl [periplasm]

21. O-antigen unit (O5) translocase
   Undecaprenyl diphosphate galactose-rhamnose-mannose-abequose-acetyl [periplasm] → Undecaprenyl diphosphate galactose-rhamnose-mannose-abequose-acetyl [extracellular space]

22. Octadecanoate transport via proton symport
   H+ [periplasm] + Octadecanoate (n-C18:0) [periplasm] → H+ [cytosol] + Octadecanoate (n-C18:0) [cytosol]
   Genes: WP_013294048.1

23. Octadecenoate transport via proton symport
   H+ [periplasm] + Octadecenoate (n-C18:1) [periplasm] → H+ [cytosol] + Octadecenoate (n-C18:1) [cytosol]
   Genes: WP_013294048.1

24. Phosphate transport via ABC system, EC 3.6.3.27
   ATP [cytosol] + H2O [cytosol] + Phosphate [extracellular space] → ADP [cytosol] + H+ [cytosol] + 2 Phosphate [cytosol]
   Genes: WP_013294207.1 and WP_013294208.1 and WP_013294209.1 and WP_013294210.1

25. SKMt2
   H+ [extracellular space] + Shikimate [extracellular space] ⇌ H+ [cytosol] + Shikimate [cytosol]
   Genes: WP_013293282.1

26. Sulfate transport in via proton symport
   H+ [extracellular space] + Sulfate [extracellular space] → H+ [cytosol] + Sulfate [cytosol]
   Genes: WP_013294056.1

27. Sulfur diffusion
   Sulfur [extracellular space] ⇌ Sulfur [cytosol]
   Genes: none (spontaneous)

28. Sulfate transport via ABC system, EC 3.6.3.25
   ATP [cytosol] + H2O [cytosol] + Sulfate [extracellular space] → ADP [cytosol] + H+ [cytosol] + Phosphate [cytosol] + Sulfate [cytosol]
   Genes: WP_013293702.1

29. Thiosulfate transport via ABC system, EC 3.6.3.25
   ATP [cytosol] + H2O [cytosol] + Thiosulfate [extracellular space] → ADP [cytosol] + H+ [cytosol] + Phosphate [cytosol] + Thiosulfate [cytosol]
   Genes: WP_013293702.1

30. Tetradecanoate transport via proton symport
   H+ [periplasm] + Tetradecanoate (n-C14:0) [periplasm] → H+ [cytosol] + Tetradecanoate (n-C14:0) [cytosol]

31. Zinc transport out via antiport
   Zinc [cytosol] + H+ [extracellular space] + Potassium [extracellular space] → H+ [cytosol] + Potassium [cytosol] + Zinc [extracellular space]
   Genes: WP_013292614.1